Organism: Rattus norvegicus (translated from human by orthology)
Evidence: text mining, prediction, high-throughput screens or automatic expansion of pathway diagrams; not curated as such by hand

Text-mined or predicted regulation:
Gfi1 induces transcription of [this gene product] [ExTRI; PMID 24014243]
Runx1 induces transcription of [this gene product] [ExTRI; PMID 24014243]
Transcription factors without a cited paper, each regulates transcription of [this gene product]: A0A8I5ZMQ8, Ets1, Foxa1, Gata2, Gata3, Tfap2c [PAZAR, DoRothEA confidence D]

Target: Mysm1
Identifier: D4A7T9